One subsystem of EMBL GEMs Myxococcus xanthus DK 1622, a genome-scale metabolic model of Myxococcus xanthus DK 1622: 12 reactions and 8 genes.
The model file names no subsystems; reactions are grouped by the subsystem or pathway that their identifiers have in BiGG, VMH, KEGG or MetaCyc, so a group may be only a fragment of its pathway.

reaction | equation | compartment | EC | gene rule | PMID
Murein D,D-carboxypeptidase (murein5p3p) (periplasm) | H2O + Two linked disacharide pentapeptide and tripeptide murein units (uncrosslinked, middle of chain) => D-Alanine + Two linked disacharide tetrapeptide and tripeptide murein units (uncrosslinked, middle of chain) | periplasm | 3.4.16.4 | dacB or dacB | -
Murein L,D-carboxypeptidase (murein4p3p) (periplasm) | H2O + Two linked disacharide tetrapeptide and tripeptide murein units (uncrosslinked, middle of chain) => D-Alanine + Two linked disacharide tripeptide murein units (uncrosslinked, middle of chain) | periplasm | 3.4.17.13 | - | -
Murein polymerizing transglycosylase | 2 Undecaprenyl-diphospho-N-acetylmuramoyl-(N-acetylglucosamine)-L-ala-D-glu-meso-2,6-diaminopimeloyl-D-ala-D-ala [cytosol] => 2 H+ [cytosol] + 2 Undecaprenyl diphosphate [cytosol] + Two linked disacharide pentapeptide murein units (uncrosslinked, middle of chain) [periplasm] | several | - | WP_011552494.1 or mtgA or MXAN_RS27185 or MXAN_RS28660 or (WP_011552494.1 and murJ) or (murJ and mtgA) | -
Murein crosslinking transpeptidase 1A:(A2pm->D-ala) (periplasm) | Two linked disacharide pentapeptide murein units (uncrosslinked, middle of chain) => D-Alanine + Two disacharide linked murein units, pentapeptide crosslinked tetrapeptide (A2pm->D-ala) (middle of chain) | periplasm | - | mrdA or WP_011553257.1 or mtgA | -
Murein D,D-carboxypeptidase (murein5px4p) (periplasm) | H2O + Two disacharide linked murein units, pentapeptide crosslinked tetrapeptide (A2pm->D-ala) (middle of chain) => D-Alanine + Two disacharide linked murein units, tetrapeptide corsslinked tetrapeptide (A2pm->D-ala) (middle of chain) | periplasm | 3.4.16.4 | dacB or dacB | -
Murein crosslinking transpeptidase 1B:(A2pm->A2pm) (periplasm) | Two linked disacharide pentapeptide murein units (uncrosslinked, middle of chain) => D-Alanyl-D-alanine + Two disacharide linked murein units, pentapeptide corsslinked tripeptide (A2pm->A2pm) (middle of chain) | periplasm | - | mrdA or WP_011553257.1 or mtgA | -
Murein D,D-carboxypeptidase (murein5p5p) (periplasm) | H2O + Two linked disacharide pentapeptide murein units (uncrosslinked, middle of chain) => D-Alanine + Two linked disacharide pentapeptide and tetrapeptide murein units (uncrosslinked, middle of chain) | periplasm | 3.4.16.4 | dacB or dacB | -
Murein D,D-carboxypeptidase (murein5p4p) (periplasm) | H2O + Two linked disacharide pentapeptide and tetrapeptide murein units (uncrosslinked, middle of chain) => D-Alanine + Two linked disacharide tetrapeptide murein units (uncrosslinked, middle of chain) | periplasm | 3.4.16.4 | dacB or dacB | -
Murein L,D-carboxypeptidase (murein4p4p) (periplasm) | H2O + Two linked disacharide tetrapeptide murein units (uncrosslinked, middle of chain) => D-Alanine + Two linked disacharide tetrapeptide and tripeptide murein units (uncrosslinked, middle of chain) | periplasm | 3.4.17.13 | - | -
Murein polymerizing transglycosylase 2 (three linked units) | Undecaprenyl-diphospho-N-acetylmuramoyl-(N-acetylglucosamine)-L-ala-D-glu-meso-2,6-diaminopimeloyl-D-ala-D-ala [cytosol] + Two linked disacharide pentapeptide murein units (uncrosslinked, middle of chain) [periplasm] => H+ [cytosol] + Undecaprenyl diphosphate [cytosol] + Three linked disacharide pentapeptide murein units (uncrosslinked, middle of chain) [periplasm] | several | - | WP_011552494.1 or mtgA or (WP_011552494.1 and murJ) or (murJ and mtgA) | -
Murein crosslinking transpeptidase 1A:(A2pm->D-ala) (periplasm) | Three linked disacharide pentapeptide murein units (uncrosslinked, middle of chain) => 2 D-Alanine + Three disacharide linked murein units (pentapeptide crosslinked tetrapeptide (A2pm->D-ala) tetrapeptide corsslinked tetrapeptide (A2pm->D-ala)) (middle of chain) | periplasm | - | mrdA or WP_011553257.1 or mtgA | -
Murein D,D-carboxypeptidase (murein5px4px4p) (periplasm) | H2O + Three disacharide linked murein units (pentapeptide crosslinked tetrapeptide (A2pm->D-ala) tetrapeptide corsslinked tetrapeptide (A2pm->D-ala)) (middle of chain) => D-Alanine + Three disacharide linked murein units (tetrapeptide crosslinked tetrapeptide (A2pm->D-ala) & tetrapeptide corsslinked tetrapeptide (A2pm->D-ala)) (middle of chain) | periplasm | 3.4.16.4 | dacB or dacB | -

Genes: mrdA, WP_011553257.1, mtgA, dacB, WP_011552494.1, MXAN_RS27185, MXAN_RS28660, murJ

Subsystem: Murein Biosynthesis